# Chromatin organisation > post-translational histone modification > histone lysine methylation > class-I histone methyltransferase activities > PRC2 histone methylation complex > associated protein factors > chromatin-silencing modulator (BLI)

Organism: Quercus lobata
Source: MapMan bin assignment (PLAZA 5.0)

Genes assigned to this bin (1):
- QL06p022355

Identifier: 12.3.3.2.1.2.3
Parent bin: Chromatin organisation > post-translational histone modification > histone lysine methylation > class-I histone methyltransferase activities > PRC2 histone methylation complex > associated protein factors
